MAPK signaling pathway - Egretta garzetta (little egret)
KEGG pathway egz04010
Organism: Egretta garzetta (little egret) (Eukaryotes > Animals > Birds > other Neoaves)
The steps and any description are KEGG's general ones. This genome's genes are matched to them by orthology.
Class: Environmental Information Processing > Signal transduction

The mitogen-activated protein kinase (MAPK) cascade is a highly conserved module that is involved in various cellular functions, including cell proliferation, differentiation and migration. Mammals express at least four distinctly regulated groups of MAPKs, extracellular signal-related kinases (ERK)-1/2, Jun amino-terminal kinases (JNK1/2/3), p38 proteins (p38alpha/beta/gamma/delta) and ERK5, that are activated by specific MAPKKs: MEK1/2 for ERK1/2, MKK3/6 for the p38, MKK4/7 (JNKK1/2) for the JNKs, and MEK5 for ERK5. Each MAPKK, however, can be activated by more than one MAPKKK, increasing the complexity and diversity of MAPK signalling. Presumably each MAPKKK confers responsiveness to distinct stimuli. For example, activation of ERK1/2 by growth factors depends on the MAPKKK c-Raf, but other MAPKKKs may activate ERK1/2 in response to pro-inflammatory stimuli.

Interactions and regulation (reference wiring, genes placed by orthology):
- 3',5'-Cyclic AMP activates RAPGEF2 and PRKACB.
- RAPGEF2 activates HRAS group (HRAS, KRAS, NRAS, RRAS2, MRAS).
- HRAS group activates BRAF and RAF1.
- HRAS group is linked to MAP3K1 (relation type not given).
- RAF1 phosphorylates MAP2K1 and MAP2K2.
- MAP2K2 phosphorylates MAPK1.
- MAPK1 binds LAMTOR3.
- MAPK1 phosphorylates MAPT, STMN1, PLA2G4B group (PLA2G4B, PLA2G4A, PLA2G4F, 104127574 [PLA2G4], 104127575 [PLA2G4], 104127576 [PLA2G4], 104127577 [PLA2G4], 104127578 [PLA2G4], 104127552 [PLA2G4]), MKNK2/MKNK1, RPS6KA3 group (RPS6KA3, RPS6KA6, RPS6KA2, RPS6KA1), ELK4 and MYC.
- LAMTOR3 binds MAP2K1 and MAP2K2.
- MAP2K1 phosphorylates MAPK1.
- RPS6KA3 group phosphorylates ATF4.
- MKNK2/MKNK1 phosphorylates ATF4.
- BRAF phosphorylates MAP2K1 and MAP2K2.
- MAP3K1 phosphorylates CHUK/IKBKB, MAP2K4, MAP2K1 and MAP2K2.
- CHUK/IKBKB acts indirectly on NFKB1/NFKB2.
- MAP2K4 binds MAPK8IP3, CRKL/CRK and ARRB1.
- MAP2K4 phosphorylates MAPK8/MAPK9/MAPK10.
- MAPK8IP3 binds MAP3K1.
- MAPK8/MAPK9/MAPK10 binds MAPK8IP3 and CRKL/CRK.
- MAPK8/MAPK9/MAPK10 phosphorylates JUN.
- MAPK8/MAPK9/MAPK10 inhibits NFATC1 and NFATC3 by phosphorylation.
- PRKACB phosphorylates RAP1A/RAP1B.
- RAP1A/RAP1B activates BRAF.
- Diacylglycerol activates PRKCA/PRKCB and PRKACB.
- PRKCA/PRKCB phosphorylates HRAS group and RAF1.
- CACNA1B group (CACNA1B, CACNA1C, CACNA1D, CACNA1E, CACNA1G, CACNA1H, CACNA1I, CACNA1S, CACNA2D1, CACNA2D2, CACNA2D3, CACNA2D4, CACNB2, CACNB4, CACNG1, CACNG2, CACNG3, CACNG5) is linked to RASGRF1/RASGRF2 and RASGRP1/RASGRP3 via Calcium cation.
- RASGRP1/RASGRP3 activates HRAS group.
- RASGRF1/RASGRF2 activates HRAS group.
- EGF group (EGF, EREG, AREG, FGF1, FGF7, FGF20, FGF9, FGF10, FGF6, FGF16, FGF3, FGF4, FGF8, FGF18, FGF17, FGF19, FGF23, NGF, BDNF, NTF3, INS, IGF1, IGF2, PDGFA, PDGFB, PDGFC, PDGFD, CSF1, KITLG, VEGFA, PGF, VEGFD, VEGFC, HGF, ANGPT1, ANGPT2, EFNA5, GDNF, NRTN) activates EGFR group (EGFR, ERBB4, FGFR1, FGFR2, FGFR3, FGFR4, NGFR, NTRK2, INSR, IGF1R, PDGFRA, PDGFRB, CSF1R, KIT, FLT3, FLT1, FLT4, KDR, MET, TEK, EPHA2, RET, 104126066 [FLT1]).
- GNA12/GNG12 activates RASA2.
- RASA2 inhibits HRAS group.
- SOS2/SOS1 binds GRB2.
- SOS2/SOS1 activates HRAS group.
- GRB2 binds EGFR group.
- NF1 inhibits HRAS group.
- RASA1 inhibits HRAS group.
- PTPRR group (PTPRR, PTPN5, PTPN7, DUSP3) inhibits MAPK1 by dephosphorylation.
- DUSP1 group (DUSP1, DUSP5, DUSP7, DUSP4, DUSP16, DUSP8, DUSP6, DUSP10) inhibits MAPK1 by dephosphorylation.
- HSPA8 inhibits MAPK8/MAPK9/MAPK10.
- PPP3CB group (PPP3CB, PPP3CC, PPP3CA, PPP3R1) dephosphorylates NFATC1 and NFATC3.
- SRF binds ELK4.
- RAC1 group (RAC1, CDC42, RAC2, RAC3) activates MAP3K1 and PAK1/PAK2.
- PAK1/PAK2 phosphorylates MAP3K2/MAP3K3/104130961 [MAP3K3].
- NRK/MAP4K4 phosphorylates MAP3K1.
- MAP3K8 phosphorylates MAP3K14, CHUK/IKBKB, MAP2K1 and MAP2K2.
- MAP3K14 acts indirectly on NFKB1/NFKB2.
- MAP3K14 phosphorylates CHUK/IKBKB.
- PPM1A inhibits MAP2K3, MAP2K6 and MAP2K4 by dephosphorylation.
- MAP2K6 phosphorylates MAPK11 group (MAPK11, MAPK13, MAPK14, MAPK12).
- MAPK11 group phosphorylates ATF2, ELK4, MEF2C, MAPKAPK5, MAPKAPK2/MAPKAPK3 and RPS6KA5.
- RPS6KA5 phosphorylates ATF4.
- MAPKAPK2/MAPKAPK3 phosphorylates HSPB1 and ATF4.
- MAPKAPK5 phosphorylates HSPB1.
- MAP2K3 phosphorylates MAPK11 group.
- MAPK8IP1 binds MAPK8/MAPK9/MAPK10.
- DUSP5 group (DUSP5, DUSP7, DUSP4, DUSP16, DUSP8, DUSP10) inhibits MAPK8/MAPK9/MAPK10 and MAPK11 group by dephosphorylation.
- MECOM inhibits MAPK8/MAPK9/MAPK10.
- IL1RN activates IL1RAP/104126375 [IL1R1].
- IL1RAP/104126375 [IL1R1] activates MYD88.
- MYD88 activates IRAK4.
- IRAK4 indirectly activates TRAF6.
- TRAF6 binds TAB1.
- TAB1 activates MAP3K7.
- MAP3K7 phosphorylates MAP3K14, CHUK/IKBKB, MAP2K3, MAP2K6 and NLK.
- FASLG activates FAS.
- TGFB2/TGFB3 activates TGFBR2/TGFBR1/104128099 [TGFBR2].
- 104126570 [TNFRSF1A] is linked to TRADD (relation type not given).
- TRADD activates TRAF2.
- TRADD indirectly activates CASP3.
- CASP3 activates STK4/STK3, PAK1/PAK2 and MAP3K1.
- TRAF2 activates MAP3K5, MAP3K1 and TAB1.
- MAP3K5 phosphorylates MAP2K3 and MAP2K6.
- MAP3K6 phosphorylates MAP2K3 and MAP2K6.
- AKT3/AKT1 inhibits MAP3K5 and MAP2K4 by phosphorylation.
- PTPRR group inhibits MAPK8/MAPK9/MAPK10 and MAPK11 group by dephosphorylation.
- GADD45G activates MAP3K4.
- MAP3K4 activates MAP2K3 and MAP2K6 by phosphorylation.
- TAB2 binds TRAF6.
- TAB2 activates MAP3K7.
- TAOK3/TAOK1 activates MAP2K3 and MAP2K6 by phosphorylation.
- PPM1B inhibits MAP3K7 by dephosphorylation.
- PPP5C inhibits MAP3K5 by dephosphorylation.

Genes:
- CACNA1B (104124015): voltage-dependent N-type calcium channel subunit alpha-1B [K04849]
- CACNA1C (104134399): voltage-dependent L-type calcium channel subunit alpha-1C [K04850]
- CACNA1D (104126731): voltage-dependent L-type calcium channel subunit alpha-1D [K04851]
- CACNA1E (104132092): voltage-dependent R-type calcium channel subunit alpha-1E [K04852]
- CACNA1G (104125417): voltage-dependent T-type calcium channel subunit alpha-1G [K04854]
- CACNA1H (104135730): voltage-dependent T-type calcium channel subunit alpha-1H [K04855]
- CACNA1I (104134241): voltage-dependent T-type calcium channel subunit alpha-1I [K04856]
- CACNA1S (104122032): LOW QUALITY PROTEIN: voltage-dependent L-type calcium channel subunit alpha-1S [K04857]
- CACNA2D1 (104132378): voltage-dependent calcium channel subunit alpha-2/delta-1 [K04858]
- CACNA2D2 (104126694): voltage-dependent calcium channel subunit alpha-2/delta-2 [K04859]
- CACNA2D3 (104126728): voltage-dependent calcium channel subunit alpha-2/delta-3 [K04860]
- CACNA2D4 (104134401): voltage-dependent calcium channel subunit alpha-2/delta-4 [K04861]
- CACNB2 (104135611): voltage-dependent L-type calcium channel subunit beta-2 isoform X1 [K04863]
- CACNB4 (104130401): voltage-dependent L-type calcium channel subunit beta-4 [K04865]
- CACNG1 (104129409): voltage-dependent calcium channel gamma-1 subunit [K04866]
- CACNG2 (104134291): LOW QUALITY PROTEIN: voltage-dependent calcium channel gamma-2 subunit [K04867]
- CACNG3 (104134543): voltage-dependent calcium channel gamma-3 subunit [K04868]
- CACNG5 (104129408): voltage-dependent calcium channel gamma-5 subunit [K04870]
- PRKACB (104122904): cAMP-dependent protein kinase catalytic subunit beta isoform X1 [K04345; EC 2.7.11.11]
- PRKCA (104129413): protein kinase C alpha type [K02677; EC 2.7.11.13]
- PRKCB (104134542): protein kinase C beta type [K19662; EC 2.7.11.13]
- GNA12 (104132621): LOW QUALITY PROTEIN: guanine nucleotide-binding protein subunit alpha-12 [K04346]
- GNG12 (104123920): guanine nucleotide-binding protein G(I)/G(S)/G(O) subunit gamma-12 [K04347]
- PPP3CB (104129113): serine/threonine-protein phosphatase 2B catalytic subunit beta isoform isoform X1 [K04348; EC 3.1.3.16]
- PPP3CC (104127929): serine/threonine-protein phosphatase 2B catalytic subunit gamma isoform [K04348; EC 3.1.3.16]
- PPP3CA (104122599): serine/threonine-protein phosphatase 2B catalytic subunit alpha isoform [K04348; EC 3.1.3.16]
- PPP3R1 (104129247): calcineurin subunit B type 1 [K06268]
- RASGRF1 (104122477): ras-specific guanine nucleotide-releasing factor 1 [K04349]
- RASGRF2 (104128351): ras-specific guanine nucleotide-releasing factor 2 [K12326]
- RASGRP1 (104122054): RAS guanyl-releasing protein 1 [K04350]
- RASGRP3 (104124127): ras guanyl-releasing protein 3 [K12362]
- RAPGEF2 (104124157): rap guanine nucleotide exchange factor 2 [K08018]
- NF1 (104122038): LOW QUALITY PROTEIN: neurofibromin [K08052]
- RASA1 (104128363): ras GTPase-activating protein 1 [K04352]
- RASA2 (104127074): ras GTPase-activating protein 2 [K08053]
- RAP1A (104126794): ras-related protein Rap-1A [K04353]
- RAP1B (104132908): ras-related protein Rap-1b [K07836]
- EGF (104135535): pro-epidermal growth factor [K04357]
- EREG (104131548): proepiregulin [K09784]
- AREG (104131552): amphiregulin [K09782]
- FGF1 (104133414): fibroblast growth factor 1 isoform X1 [K18496]
- FGF7 (104130923): fibroblast growth factor 7 [K04358]
- FGF20 (104129448): fibroblast growth factor 20 [K04358]
- FGF9 (104131686): fibroblast growth factor 9 [K04358]
- FGF10 (104121820): fibroblast growth factor 10 [K04358]
- FGF6 (104124208): fibroblast growth factor 6 [K04358]
- FGF16 (104135705): fibroblast growth factor 16 [K04358]
- FGF3 (104124707): fibroblast growth factor 3 [K04358]
- FGF4 (104124708): fibroblast growth factor 4 [K04358]
- FGF8 (104125614): fibroblast growth factor 8 [K04358]
- FGF18 (104135937): fibroblast growth factor 18 [K04358]
- FGF17 (104127847): fibroblast growth factor 17 [K04358]
- FGF19 (104124709): fibroblast growth factor 19 [K22603]
- FGF23 (104124209): fibroblast growth factor 23 [K22428]
- NGF (104126776): beta-nerve growth factor [K02582]
- BDNF (104123336): brain-derived neurotrophic factor [K04355]
- NTF3 (104124216): neurotrophin-3 [K04356]
- INS (104124907): insulin [K04526]
- IGF1 (104135582): insulin-like growth factor I [K05459]
- IGF2 (104124918): insulin-like growth factor II [K13769]
- PDGFA (104128975): platelet-derived growth factor subunit A [K04359]
- PDGFB (104134236): platelet-derived growth factor subunit B [K17386]
- PDGFC (104124151): platelet-derived growth factor C [K05450]
- PDGFD (104133608): platelet-derived growth factor D [K05450]
- CSF1 (104127764): macrophage colony-stimulating factor 1 [K05453]
- KITLG (104134499): kit ligand [K05461]
- VEGFA (104132722): vascular endothelial growth factor A [K05448]
- PGF (104133226): placenta growth factor [K16859]
- VEGFD (104127304): vascular endothelial growth factor D [K05449]
- VEGFC (104129420): vascular endothelial growth factor C [K05449]
- HGF (104132389): hepatocyte growth factor [K05460]
- ANGPT1 (104125896): angiopoietin-1 [K05465]
- ANGPT2 (104126216): LOW QUALITY PROTEIN: angiopoietin-2 [K05466]
- EFNA5 (104135036): ephrin-A5 [K05462]
- GDNF (104133858): glial cell line-derived neurotrophic factor isoform X1 [K05452]
- NRTN (104124347): neurturin [K25414]
- EGFR (104131586): LOW QUALITY PROTEIN: epidermal growth factor receptor [K04361; EC 2.7.10.1]
- ERBB4 (104124291): receptor tyrosine-protein kinase erbB-4 [K05085; EC 2.7.10.1]
- FGFR1 (104135322): fibroblast growth factor receptor 1 [K04362; EC 2.7.10.1]
- FGFR2 (104123669): LOW QUALITY PROTEIN: fibroblast growth factor receptor 2 [K05093; EC 2.7.10.1]
- FGFR3 (104130196): fibroblast growth factor receptor 3 [K05094; EC 2.7.10.1]
- FGFR4 (104128866): fibroblast growth factor receptor 4 [K05095; EC 2.7.10.1]
- NGFR (104129326): tumor necrosis factor receptor superfamily member 16 [K02583]
- NTRK2 (104135554): BDNF/NT-3 growth factors receptor [K04360; EC 2.7.10.1]
- INSR (104124372): insulin receptor [K04527; EC 2.7.10.1]
- IGF1R (104122851): insulin-like growth factor 1 receptor [K05087; EC 2.7.10.1]
- PDGFRA (104129386): platelet-derived growth factor receptor alpha [K04363; EC 2.7.10.1]
- PDGFRB (104123312): platelet-derived growth factor receptor beta [K05089; EC 2.7.10.1]
- CSF1R (104123541): LOW QUALITY PROTEIN: macrophage colony-stimulating factor 1 receptor [K05090; EC 2.7.10.1]
- KIT (104129461): mast/stem cell growth factor receptor Kit [K05091; EC 2.7.10.1]
- FLT3 (104133700): receptor-type tyrosine-protein kinase FLT3 [K05092; EC 2.7.10.1]
- 104126066: vascular endothelial growth factor receptor kdr-like [K05096; EC 2.7.10.1]
- FLT1 (104133690): LOW QUALITY PROTEIN: vascular endothelial growth factor receptor 1 [K05096; EC 2.7.10.1]
- FLT4 (104123344): vascular endothelial growth factor receptor 3 [K05097; EC 2.7.10.1]
- KDR (104129460): vascular endothelial growth factor receptor 2 [K05098; EC 2.7.10.1]
- MET (104133409): hepatocyte growth factor receptor [K05099; EC 2.7.10.1]
- TEK (104123038): LOW QUALITY PROTEIN: angiopoietin-1 receptor [K05121; EC 2.7.10.1]
- EPHA2 (104133185): LOW QUALITY PROTEIN: ephrin type-A receptor 2 [K05103; EC 2.7.10.1]
- RET (104128999): proto-oncogene tyrosine-protein kinase receptor Ret [K05126; EC 2.7.10.1]
- GRB2 (104125396): growth factor receptor-bound protein 2 isoform X1 [K04364]
- SOS2 (104135007): son of sevenless homolog 2 [K03099]
- SOS1 (104127966): son of sevenless homolog 1 [K03099]
- HRAS (104123569): GTPase HRas [K02833]
- KRAS (104135137): GTPase KRas isoform X1 [K07827]
- NRAS (104126779): GTPase NRas [K07828]
- RRAS2 (104123156): ras-related protein R-Ras2 [K07830]
- MRAS (104131516): ras-related protein M-Ras [K07831]
- BRAF (104135588): serine/threonine-protein kinase B-raf [K04365; EC 2.7.11.1]
- RAF1 (104124306): RAF proto-oncogene serine/threonine-protein kinase [K04366; EC 2.7.11.1]
- MAP2K1 (104133527): dual specificity mitogen-activated protein kinase kinase 1 [K04368; EC 2.7.12.2]
- MAP2K2 (104124397): dual specificity mitogen-activated protein kinase kinase 2 [K04369; EC 2.7.12.2]
- LAMTOR3 (104122603): ragulator complex protein LAMTOR3 [K04370]
- MAPK1 (104127223): mitogen-activated protein kinase 1 [K04371; EC 2.7.11.24]
- MKNK2 (104131110): MAP kinase-interacting serine/threonine-protein kinase 2 [K04372; EC 2.7.11.1]
- MKNK1 (104126247): MAP kinase-interacting serine/threonine-protein kinase 1 [K04372; EC 2.7.11.1]
- RPS6KA3 (104135178): ribosomal protein S6 kinase alpha-3 isoform X1 [K04373; EC 2.7.11.1]
- RPS6KA6 (104130387): ribosomal protein S6 kinase alpha-6 isoform X1 [K04373; EC 2.7.11.1]
- RPS6KA2 (104128301): ribosomal protein S6 kinase alpha-2 [K04373; EC 2.7.11.1]
- RPS6KA1 (104134886): ribosomal protein S6 kinase alpha-1 [K04373; EC 2.7.11.1]
- ATF4 (104134330): cyclic AMP-dependent transcription factor ATF-4 [K04374]
- ELK4 (104134227): ETS domain-containing protein Elk-4 isoform X1 [K04376]
- MYC (104134424): myc proto-oncogene protein [K04377]
- SRF (104128764): serum response factor [K04378]
- MAPT (104127025): microtubule-associated protein tau [K04380]
- STMN1 (104134890): stathmin [K04381]
- PLA2G4B (104127570): LOW QUALITY PROTEIN: cytosolic phospholipase A2 beta [K16342; EC 3.1.1.4]
- 104127574: cytosolic phospholipase A2 epsilon-like [K16342; EC 3.1.1.4]
- 104127575: cytosolic phospholipase A2 epsilon-like [K16342; EC 3.1.1.4]
- 104127576: cytosolic phospholipase A2 epsilon-like [K16342; EC 3.1.1.4]
- 104127577: cytosolic phospholipase A2 epsilon-like [K16342; EC 3.1.1.4]
- 104127578: cytosolic phospholipase A2 epsilon-like [K16342; EC 3.1.1.4]
- PLA2G4A (104124554): cytosolic phospholipase A2 [K16342; EC 3.1.1.4]
- 104127552: cytosolic phospholipase A2 epsilon-like [K16342; EC 3.1.1.4]
- PLA2G4F (104127553): cytosolic phospholipase A2 zeta [K16342; EC 3.1.1.4]
- IL1RN (104132895): interleukin-1 receptor antagonist protein [K04519]
- TGFB2 (104133428): transforming growth factor beta-2 isoform X1 [K13376]
- TGFB3 (104133279): transforming growth factor beta-3 [K13377]
- 104126570: tumor necrosis factor receptor superfamily member 1A-like [K03158]
- 104126375: interleukin-1 receptor type 1-like isoform X1 [K04386]
- IL1RAP (104123380): interleukin-1 receptor accessory protein [K04723]
- TGFBR1 (104125437): TGF-beta receptor type-1 [K04674; EC 2.7.11.30]
- TGFBR2 (104122957): TGF-beta receptor type-2 [K04388; EC 2.7.11.30]
- 104128099: TGF-beta receptor type-2-like [K04388; EC 2.7.11.30]
- FASLG (104132069): tumor necrosis factor ligand superfamily member 6 [K04389]
- FAS (104129042): tumor necrosis factor receptor superfamily member 6 [K04390]
- RAC1 (104135819): ras-related C3 botulinum toxin substrate 1 [K04392]
- RAC2 (104134300): ras-related C3 botulinum toxin substrate 2 [K07860]
- RAC3 (104131087): ras-related C3 botulinum toxin substrate 3 [K07861]
- CDC42 (104131862): cell division control protein 42 homolog isoform X1 [K04393]
- TRADD (104130275): tumor necrosis factor receptor type 1-associated DEATH domain protein [K03171]
- CASP3 (104129473): caspase-3 [K02187; EC 3.4.22.56]
- TRAF2 (104124021): TNF receptor-associated factor 2 [K03173; EC 2.3.2.27]
- MYD88 (104130985): myeloid differentiation primary response protein MyD88 [K04729]
- IRAK4 (104129331): interleukin-1 receptor-associated kinase 4 [K04733; EC 2.7.11.1]
- TRAF6 (104134046): TNF receptor-associated factor 6 isoform X1 [K03175; EC 2.3.2.27]
- GADD45G (104126926): growth arrest and DNA damage-inducible protein GADD45 gamma [K04402]
- TAB1 (104134239): TGF-beta-activated kinase 1 and MAP3K7-binding protein 1 [K04403]
- TAB2 (104133546): LOW QUALITY PROTEIN: TGF-beta-activated kinase 1 and MAP3K7-binding protein 2 [K04404]
- NRK (104124060): nik-related protein kinase [K04407; EC 2.7.11.1]
- MAP4K4 (104126403): mitogen-activated protein kinase kinase kinase kinase 4 [K04407; EC 2.7.11.1]
- PAK1 (104124741): serine/threonine-protein kinase PAK 1 [K04409; EC 2.7.11.1]
- PAK2 (104131279): serine/threonine-protein kinase PAK 2 isoform X1 [K04410; EC 2.7.11.1]
- STK4 (104124962): serine/threonine-protein kinase 4 [K04411]
- STK3 (104125823): serine/threonine-protein kinase 3 [K04412]
- MAP3K8 (104133587): LOW QUALITY PROTEIN: mitogen-activated protein kinase kinase kinase 8 [K04415; EC 2.7.11.25]
- MAP3K1 (104134700): mitogen-activated protein kinase kinase kinase 1 [K04416; EC 2.7.11.25]
- MAP3K2 (104133722): mitogen-activated protein kinase kinase kinase 2 [K04420; EC 2.7.11.25]
- 104130961: mitogen-activated protein kinase kinase kinase 3-like [K04421; EC 2.7.11.25]
- MAP3K3 (104134638): LOW QUALITY PROTEIN: mitogen-activated protein kinase kinase kinase 3 [K04421; EC 2.7.11.25]
- MAP3K9 (104129655): LOW QUALITY PROTEIN: mitogen-activated protein kinase kinase kinase 9 [K04417; EC 2.7.11.25]
- MAP3K21 (104131021): mitogen-activated protein kinase kinase kinase MLK4 [K17534; EC 2.7.11.25]
- MAP3K13 (104131267): mitogen-activated protein kinase kinase kinase 13 [K04422; EC 2.7.11.25]
- MAP3K20 (104128061): mitogen-activated protein kinase kinase kinase MLT [K04424; EC 2.7.11.25]
- MAP3K6 (104134937): mitogen-activated protein kinase kinase kinase 6 [K04425; EC 2.7.11.25]
- MAP3K5 (104131143): mitogen-activated protein kinase kinase kinase 5 [K04426; EC 2.7.11.25]
- MAP3K7 (104135405): mitogen-activated protein kinase kinase kinase 7 isoform X1 [K04427; EC 2.7.11.25]
- MAP3K4 (104124823): mitogen-activated protein kinase kinase kinase 4 [K04428; EC 2.7.11.25]
- TAOK3 (104129864): serine/threonine-protein kinase TAO3 isoform X1 [K04429; EC 2.7.11.1]
- TAOK1 (104131947): serine/threonine-protein kinase TAO1 isoform X1 [K04429; EC 2.7.11.1]
- MAP2K4 (104133811): LOW QUALITY PROTEIN: dual specificity mitogen-activated protein kinase kinase 4 [K04430; EC 2.7.12.2]
- MAP2K3 (104132608): dual specificity mitogen-activated protein kinase kinase 3 [K04432; EC 2.7.12.2]
- MAP2K6 (104132828): dual specificity mitogen-activated protein kinase kinase 6 [K04433; EC 2.7.12.2]
- MAPK8IP1 (104134116): C-Jun-amino-terminal kinase-interacting protein 1 [K04434]
- MAPK8IP3 (104135919): C-Jun-amino-terminal kinase-interacting protein 3 [K04436]
- CRKL (104130098): crk-like protein [K04438]
- CRK (104131823): adapter molecule crk [K04438]
- ARRB1 (104126509): beta-arrestin-1 [K04439]
- MAPK8 (104129145): mitogen-activated protein kinase 8 isoform X1 [K04440; EC 2.7.11.24]
- MAPK9 (104128427): mitogen-activated protein kinase 9 isoform X1 [K04440; EC 2.7.11.24]
- MAPK10 (104133994): mitogen-activated protein kinase 10 [K04440; EC 2.7.11.24]
- MAPK11 (104125693): mitogen-activated protein kinase 11 [K04441; EC 2.7.11.24]
- MAPK13 (104125710): mitogen-activated protein kinase 13 [K04441; EC 2.7.11.24]
- MAPK14 (104125751): mitogen-activated protein kinase 14 [K04441; EC 2.7.11.24]
- MAPK12 (104125670): mitogen-activated protein kinase 12 [K04441; EC 2.7.11.24]
- MAPKAPK5 (104123764): MAP kinase-activated protein kinase 5 isoform X1 [K04442; EC 2.7.11.1]
- MAPKAPK2 (104134508): MAP kinase-activated protein kinase 2 [K04443; EC 2.7.11.1]
- MAPKAPK3 (104126764): MAP kinase-activated protein kinase 3 [K04444; EC 2.7.11.1]
- RPS6KA5 (104135349): ribosomal protein S6 kinase alpha-5 [K04445; EC 2.7.11.1]
- NFATC1 (104125444): nuclear factor of activated T-cells, cytoplasmic 1 [K04446]
- NFATC3 (104125186): nuclear factor of activated T-cells, cytoplasmic 3 [K17333]
- JUN (104123944): transcription factor AP-1 isoform X1 [K04448]
- ATF2 (104128067): cyclic AMP-dependent transcription factor ATF-2 isoform X1 [K04450]
- MEF2C (104128384): myocyte-specific enhancer factor 2C isoform X1 [K04454]
- HSPB1 (104131906): heat shock protein beta-1 [K04455]
- AKT3 (104131524): RAC-gamma serine/threonine-protein kinase [K04456; EC 2.7.11.1]
- AKT1 (104125648): RAC-alpha serine/threonine-protein kinase isoform X1 [K04456; EC 2.7.11.1]
- PPM1A (104135284): protein phosphatase 1A [K04457; EC 3.1.3.16]
- PTPRR (104132920): receptor-type tyrosine-protein phosphatase R [K04458; EC 3.1.3.48]
- PTPN5 (104123215): tyrosine-protein phosphatase non-receptor type 5 [K18018; EC 3.1.3.48]
- PTPN7 (104122028): tyrosine-protein phosphatase non-receptor type 7 [K18019; EC 3.1.3.48]
- DUSP1 (104133636): dual specificity protein phosphatase 1 [K21278; EC 3.1.3.16, 3.1.3.48]
- DUSP5 (104130432): dual specificity protein phosphatase 5 [K04459; EC 3.1.3.16, 3.1.3.48]
- DUSP7 (104126677): dual specificity protein phosphatase 7 [K04459; EC 3.1.3.16, 3.1.3.48]
- DUSP4 (104122687): dual specificity protein phosphatase 4 [K04459; EC 3.1.3.16, 3.1.3.48]
- DUSP16 (104124228): dual specificity protein phosphatase 16 [K04459; EC 3.1.3.16, 3.1.3.48]
- DUSP8 (104124922): dual specificity protein phosphatase 8 [K04459; EC 3.1.3.16, 3.1.3.48]
- DUSP6 (104134497): dual specificity protein phosphatase 6 [K21946; EC 3.1.3.16, 3.1.3.48]
- DUSP10 (104124775): dual specificity protein phosphatase 10 [K20216; EC 3.1.3.16, 3.1.3.48]
- DUSP3 (104134913): dual specificity protein phosphatase 3 [K17614; EC 3.1.3.16, 3.1.3.48]
- PPP5C (104126433): serine/threonine-protein phosphatase 5-like [K04460; EC 3.1.3.16]
- PPM1B (104128753): protein phosphatase 1B isoform X1 [K04461; EC 3.1.3.16]
- HSPA8 (104129209): heat shock cognate 71 kDa protein isoform X1 [K03283]
- MECOM (104132485): MDS1 and EVI1 complex locus protein EVI1 isoform X1 [K04462; EC 2.1.1.367]
- MAP2K5 (104125237): dual specificity mitogen-activated protein kinase kinase 5 [K04463; EC 2.7.12.2]
- NR4A1 (104122503): nuclear receptor subfamily 4 group A member 1-like [K04465]
- MAP3K14 (104132232): mitogen-activated protein kinase kinase kinase 14 [K04466; EC 2.7.11.25]
- CHUK (104125140): inhibitor of nuclear factor kappa-B kinase subunit alpha [K04467; EC 2.7.11.10]
- IKBKB (104135306): inhibitor of nuclear factor kappa-B kinase subunit beta [K07209; EC 2.7.11.10]
- NLK (104121926): serine/threonine-protein kinase NLK [K04468; EC 2.7.11.24]
- NFKB1 (104122596): LOW QUALITY PROTEIN: nuclear factor NF-kappa-B p105 subunit-like [K02580]
- NFKB2 (104129022): nuclear factor NF-kappa-B p100 subunit [K04469]

Compounds on the reference map, across all species:
Calcium cation; Diacylglycerol; Lipopolysaccharide; 3',5'-Cyclic AMP; D-myo-Inositol 1,4,5-trisphosphate

Related pathways:
- Phosphatidylinositol signaling system; Cell cycle; p53 signaling pathway; Apoptosis; Wnt signaling pathway
